A KEGG organism pathway
Organism: Mycetomoellerius zeteki (Eukaryotes > Animals > Insects > Hymenoptera)
Derived from the reference map by orthology, which does not show that the pathway is active here.
Only part of this genome's gene assignments is listed here.

Reaction sequence 1:
1. [Protein]-L-serine => (Xyl)1 (Ser)1. UDP-D-xylose + [Protein]-L-serine <=> UDP + G00154 (R05925, EC 2.4.2.26). Catalysed by protein xylosyltransferase: oxt (108723806).
2. (Xyl)1 (Ser)1 => (Gal)1 (Xyl)1 (Ser)1. UDP-D-galactose + G00154 <=> UDP + G00155 (R05926, EC 2.4.1.133). Catalysed by xylosylprotein 4-beta-galactosyltransferase: beta4GalT7 (108730875).
3. (Gal)1 (Xyl)1 (Ser)1 => (Gal)2 (Xyl)1 (Ser)1. UDP-D-galactose + G00155 <=> UDP + G00156 (R05927, EC 2.4.1.134). Catalysed by galactosylxylosylprotein 3-beta-galactosyltransferase: beta3GalTII (108728907).
4. (Gal)2 (Xyl)1 (Ser)1 => (Gal)2 (GlcA)1 (Xyl)1 (Ser)1. UDP-D-glucuronate + G00156 <=> UDP + G00157 (R05928, EC 2.4.1.135). Catalysed by galactosylgalactosylxylosylprotein 3-beta-glucuronosyltransferase 3: GlcAT-I (108721898).

Reaction sequence 2 (genes listed for only part of it):
1. (Gal)2 (GlcA)1 (Xyl)1 (Ser)1 => (Gal)2 (GalNAc)1 (GlcA)1 (Xyl)1 (Ser)1. Reaction R05929.
2. (Gal)2 (GalNAc)1 (GlcA)1 (Xyl)1 (Ser)1 => (Gal)2 (GalNAc)1 (GlcA)2 (Xyl)1 (Ser)1. UDP-D-glucuronate + G00158 <=> UDP + G00159 (R05931, EC 2.4.1.226). Catalysed by chondroitin sulfate synthase: Chsy (108725584).
3. (Gal)2 (GalNAc)1 (GlcA)2 (Xyl)1 (Ser)1 => (Gal)2 (GalNAc)2 (GlcA)2 (Xyl)1 (Ser)1. UDP-N-acetyl-D-galactosamine + G00159 <=> UDP + G00160 (R05932, EC 2.4.1.175). Catalysed by chondroitin sulfate synthase: Chsy.

This pathway is Glycosaminoglycan biosynthesis - chondroitin sulfate / dermatan sulfate - Mycetomoellerius zeteki.
KEGG pathway mzt00532
Class: Metabolism > Glycan biosynthesis and metabolism

Glycosaminoglycans (GAGs) are linear polysaccharide chains consisting of repeating disaccharide units and form proteglycans by covalently attaching to their core proteins. Chondroitin sulfate (CS) is a glycosaminoglycan with the disaccharide unit of beta-D-galactosamine (GalNAc) and beta-D-glucuronic acid (GlcA), and often modified with ester-linked sulfate at certain positions. Dermatan sulfate (DS) is a modified form of CS, in which a portion of D-glucuronate residues is epimerized to L-iduronates (IdoA). CS and DS are linked to serine residues in core proteins via a linkage tetrasaccharide formed by the transfer of xylose and three more residues. The assembly process of CS is initiated by transferring GalNAc residue to the linkage tetrasaccharide. The polymerization is catalyzed by bifunctional enzymes (chondroitin synthases) possessing both beta 1,3 glucuronosyltransferase and beta 1,4 N-acetylgalactosaminyltransferase activities. Chondroitin polymerization also requires the action of the chondroitin polymerizing factor. There are various O-sulfation patterns in CS and DS, where 4-O sulfation and 6-O sulfation of GalNAc and 2-O-sulfation of the uronic acids (GlcA / IdoA) are mainly found.

Modules complete in this genome:
  Glycosaminoglycan biosynthesis, linkage tetrasaccharide (M00057)
